A KEGG organism pathway
Organism: Euwallacea similis (Eukaryotes > Animals > Insects > Coleoptera)
Derived from the reference map by orthology, which does not show that the pathway is active here.

Interactions and regulation (reference wiring, genes placed by orthology)
Key: -> activation, -| inhibition, => induced expression, =| repressed expression, --- binding, -+- dissociation, ..> indirect effect, -/- lost interaction, ... state change.
Sec13/Sec31 --- Sec23/Sec24AB/Sec24CD; Sar1
136414937 [PREB] -> Sar1
Ero1L -> Pdi group (Pdi, CaBP1, wbl, prtp)
136418255 [BCAP31] --- the complex of l(1)G0320 group (l(1)G0320, SsRbeta, Tapdelta, 136409482 [SSR3]) + Sec61alpha/Sec61beta/136408491 [SEC61G]
Gint3 group (Gint3, p47, 136409834 [UBXN1_4], 136411002 [UBXN1_4]) --- TER94
Npl4 --- TER94; Ufd1-like
PEK -> eIF2alpha (phosphorylation)
eIF2alpha -> crc
wfs1 -| Atf6
136414529 [ERN1] -> Xbp1
Ask1 -> 136410297 [MAP2K7]
136410297 [MAP2K7] -> bsk

Genes
Sec61alpha (136418759): (RefSeq) protein transport protein Sec61 subunit alpha [K10956]
Sec61beta (136418335): (RefSeq) protein transport protein Sec61 subunit beta [K09481]
136408491: protein transport protein Sec61 subunit gamma [K07342]
Trp1 (136409238): (RefSeq) translocation protein SEC62 [K12275]
Sec63 (136414909): (RefSeq) translocation protein SEC63 homolog [K09540]
136414735: dolichyl-diphosphooligosaccharide--protein glycosyltransferase subunit 1 [K12666]
OstDelta (136408887): (RefSeq) dolichyl-diphosphooligosaccharide--protein glycosyltransferase subunit 2 [K12667]
Dad1 (136410827): (RefSeq) dolichyl-diphosphooligosaccharide--protein glycosyltransferase subunit DAD1 [K12668]
Ost48 (136408001): (RefSeq) dolichyl-diphosphooligosaccharide--protein glycosyltransferase 48 kDa subunit [K12670]
Stt3B (136408550): (RefSeq) dolichyl-diphosphooligosaccharide--protein glycosyltransferase subunit STT3B [K07151; EC 2.4.99.18]
Stt3A (136417019): (RefSeq) dolichyl-diphosphooligosaccharide--protein glycosyltransferase subunit STT3A [K07151; EC 2.4.99.18]
Ostgamma (136408297): (RefSeq) tumor suppressor candidate 3 [K19478]
136419444: oligosaccharyltransferase complex subunit ostc [K26501]
kud (136419195): (RefSeq) transmembrane protein 258 [K26502]
136409516: protein KRTCAP2 homolog [K28202]
GCS1 (136415818): (RefSeq) mannosyl-oligosaccharide glucosidase isoform X1 [K01228; EC 3.2.1.106]
alt (136420219): (RefSeq) ribosome-binding protein 1 isoform X1 [K14000]
Sil1 (136418634): (RefSeq) nucleotide exchange factor SIL1 [K14001]
Grp170 (136408103): (RefSeq) hypoxia up-regulated protein 1 [K09486]
136417863: uncharacterized protein [K09490; EC 5.6.1.10]
Hsc70-3 (136418086): (RefSeq) endoplasmic reticulum chaperone BiP [K09490; EC 5.6.1.10]
shv (136418500): (RefSeq) dnaJ homolog shv [K09517]
136419816: uncharacterized protein F54F2.9-like [K09521]
P58IPK (136408255): (RefSeq) dnaJ homolog subfamily C member 3 [K09523]
136409964: dnaJ homolog subfamily C member 10-like [K09530; EC 1.8.4.-]
Gp93 (136410076): (RefSeq) endoplasmin [K09487]
136410313: neutral alpha-glucosidase C-like [K05546; EC 3.2.1.207]
136410314: neutral alpha-glucosidase C-like [K05546; EC 3.2.1.207]
GCS2alpha (136415384): (RefSeq) neutral alpha-glucosidase AB [K05546; EC 3.2.1.207]
GCS2beta (136415671): (RefSeq) glucosidase 2 subunit beta [K08288]
136408792: calnexin-like [K08054]
ERp60 (136417213): (RefSeq) protein disulfide-isomerase A3 [K08056; EC 5.3.4.1]
Calr (136410082): (RefSeq) calreticulin [K08057]
alpha-Man-Ia (136413878): (RefSeq) mannosyl-oligosaccharide 1,2-alpha-mannosidase IA isoform X1 [K01230; EC 3.2.1.113]
alpha-Man-Ib (136411326): (RefSeq) endoplasmic reticulum mannosyl-oligosaccharide 1,2-alpha-mannosidase [K23741; EC 3.2.1.209]
136413473: vesicular integral-membrane protein VIP36 [K10082]
ergic53 (136414973): (RefSeq) protein ERGIC-53 [K10080]
136414937: guanine nucleotide-exchange factor SEC12 isoform X1 [K14003]
Sar1 (136410340): (RefSeq) small COPII coat GTPase SAR1B [K07953; EC 3.6.5.-]
Sec13 (136408427): (RefSeq) protein SEC13 homolog [K14004]
Sec31 (136419470): (RefSeq) protein transport protein Sec31A [K14005]
Sec23 (136419653): (RefSeq) protein transport protein Sec23A isoform X1 [K14006]
Sec24AB (136408521): (RefSeq) protein transport protein Sec24A [K14007]
Sec24CD (136414221): (RefSeq) protein transport protein Sec24C [K14007]
Uggt (136417053): (RefSeq) UDP-glucose:glycoprotein glucosyltransferase [K11718; EC 2.4.1.-]
Edem1 (136413153): (RefSeq) ER degradation-enhancing alpha-mannosidase-like protein 2 isoform X1 [K10085]
Edem2 (136419422): (RefSeq) ER degradation-enhancing alpha-mannosidase-like protein 3 isoform X1 [K10086]
Pdi (136411294): (RefSeq) protein disulfide-isomerase [K09580; EC 5.3.4.1]
CaBP1 (136409544): (RefSeq) protein disulfide-isomerase A6 homolog [K09584; EC 5.3.4.1]
wbl (136419239): (RefSeq) endoplasmic reticulum resident protein 29 [K09586]
prtp (136412967): (RefSeq) thioredoxin domain-containing protein 5 homolog [K13984; EC 5.3.4.1]
Ero1L (136417788): (RefSeq) ero1-like protein [K10950; EC 1.8.4.-]
136414337: endoplasmic reticulum lectin 1 isoform X1 [K14008]
l(1)G0320 (136418778): (RefSeq) translocon-associated protein subunit alpha isoform X1 [K13249]
SsRbeta (136410192): (RefSeq) translocon-associated protein subunit beta [K13250]
136409482: translocon-associated protein subunit gamma [K13251]
Tapdelta (136409382): (RefSeq) translocon-associated protein subunit delta [K04571]
136418255: B-cell receptor-associated protein 31 [K14009]
TRAM (136411593): (RefSeq) translocating chain-associated membrane protein 1 [K14010]
Der-1 (136416212): (RefSeq) derlin-1 [K11519]
Der-2 (136411350): (RefSeq) derlin-2 [K13989]
136409834: UBX domain-containing protein 1 [K24348]
136411002: UBX domain-containing protein 4 isoform X1 [K24348]
Gint3 (136419697): (RefSeq) UBX domain-containing protein 6 [K14011]
p47 (136417669): (RefSeq) NSFL1 cofactor p47 [K14012]
TER94 (136420216): (RefSeq) transitional endoplasmic reticulum ATPase TER94 [K13525]
Npl4 (136419346): (RefSeq) nuclear protein localization protein 4 homolog [K14015]
Ufd1-like (136419354): (RefSeq) ubiquitin recognition factor in ER-associated degradation protein 1 [K14016]
Hsc70-2 (136409080): (RefSeq) heat shock 70 kDa protein cognate 2 [K03283]
136411628: heat shock cognate 71 kDa protein-like [K03283]
136414222: major heat shock 70 kDa protein Ab-like [K03283]
136414534: major heat shock 70 kDa protein Ab-like [K03283]
136414535: heat shock protein 68-like [K03283]
136416135: heat shock 70 kDa protein cognate 4-like [K03283]
Hsc70-4 (136417556): (RefSeq) heat shock 70 kDa protein cognate 4 [K03283]
136417862: uncharacterized protein [K03283]
136419147: heat shock protein 68-like [K03283]
Droj2 (136409470): (RefSeq) dnaJ homolog subfamily A member 1 [K09502]
136410205: dnaJ homolog subfamily A member 2-like [K09503]
136410180: dnaJ protein homolog 1 [K09507]
136414473: dnaJ homolog subfamily B member 12 isoform X1 [K09518]
Csp (136412352): (RefSeq) dnaJ homolog subfamily C member 5 isoform X1 [K09525]
Hsp83 (136418385): (RefSeq) heat shock protein 83 [K04079]
Hsc70Cb (136409666): (RefSeq) heat shock protein 105 kDa isoform X1 [K09485]
136414995: BAG family molecular chaperone regulator 2 [K09556]
136415237: hsp70-binding protein 1 isoform X1 [K09562]
136411502: alpha-crystallin B chain-like [K09542]
136416698: heat shock protein 27-like [K09542]
136417476: protein lethal(2)essential for life-like [K09542]
l(2)efl (136417712): (RefSeq) protein lethal(2)essential for life isoform X1 [K09542]
136418061: protein lethal(2)essential for life-like [K09542]
136419279: alpha-crystallin A chain-like [K09542]
136419280: protein lethal(2)essential for life-like [K09542]
136419281: heat shock protein 27-like [K09542]
136412742: small heat shock protein C2-like [K13993]
Yod1 (136417473): (RefSeq) ubiquitin thioesterase Otu1 isoform X1 [K13719; EC 3.1.2.-]
Plap (136408194): (RefSeq) phospholipase A-2-activating protein [K14018]
136415118: UV excision repair protein RAD23 homolog B-like [K10839]
Ubqn (136410219): (RefSeq) ubiquilin-1 [K04523]
Pngl (136419929): (RefSeq) peptide-N(4)-(N-acetyl-beta- glucosaminyl)asparagine amidase [K01456; EC 3.5.1.52]
136414477: ataxin-3-like isoform X1 [K11863; EC 3.4.22.-]
Ube4B (136417853): (RefSeq) ubiquitin conjugation factor E4 B [K10597; EC 2.3.2.27]
PEK (136409689): (RefSeq) eukaryotic translation initiation factor 2-alpha kinase [K08860; EC 2.7.11.1]
eIF2alpha (136410843): (RefSeq) eukaryotic translation initiation factor 2 subunit 1 [K03237]
crc (136415320): (RefSeq) activating transcription factor of chaperone isoform X1 [K04374]
Atf6 (136409078): (RefSeq) cyclic AMP-dependent transcription factor ATF-6 alpha [K09054]
wfs1 (136418624): (RefSeq) wolframin [K14020]
S1P (136411311): (RefSeq) membrane-bound transcription factor site-1 protease isoform X1 [K08653; EC 3.4.21.112]
S2P (136417412): (RefSeq) membrane-bound transcription factor site-2 protease [K07765; EC 3.4.24.85]
Xbp1 (136410884): (RefSeq) X-box-binding protein 1 [K09027]
136414529: serine/threonine-protein kinase/endoribonuclease IRE1-like [K08852; EC 2.7.11.1, 3.1.26.-]
Ask1 (136410621): (RefSeq) mitogen-activated protein kinase kinase kinase 15 isoform X1 [K04426; EC 2.7.11.25]
136410297: dual specificity mitogen-activated protein kinase kinase 7-like isoform X1 [K04431; EC 2.7.12.2]
bsk (136412630): (RefSeq) stress-activated protein kinase JNK isoform X1 [K04440; EC 2.7.11.24]
136415956: E3 ubiquitin-protein ligase MARCHF6 isoform X1 [K10661; EC 2.3.2.27]
136411551: ubiquitin-conjugating enzyme E2 J1-like [K10578; EC 2.3.2.23]
136414947: ubiquitin-conjugating enzyme E2 J2-like [K04554; EC 2.3.2.23]
136418238: ubiquitin-conjugating enzyme E2 G1 [K10575; EC 2.3.2.23]
Ubc7 (136411401): (RefSeq) ubiquitin-conjugating enzyme E2 G2 [K04555; EC 2.3.2.23]
sip3 (136417238): (RefSeq) E3 ubiquitin-protein ligase synoviolin A [K10601; EC 2.3.2.27]
136409202: E3 ubiquitin-protein ligase RNF185-like [K10666; EC 2.3.2.27]
136414208: selenoprotein S-like [K14025]
Hrd3 (136408139): (RefSeq) protein sel-1 homolog 1 isoform X1 [K14026]
STUB1 (136411769): (RefSeq) E3 ubiquitin-protein ligase CHIP [K09561; EC 2.3.2.27]
eff (136410417): (RefSeq) ubiquitin-conjugating enzyme E2-17 kDa [K06689; EC 2.3.2.23]
park (136415068): (RefSeq) E3 ubiquitin-protein ligase parkin [K04556; EC 2.3.2.31]
Roc1a (136408371): (RefSeq) RING-box protein 1A [K03868; EC 2.3.2.32]
136414638: cullin-1-like isoform X1 [K03347]
SkpA (136413935): (RefSeq) S-phase kinase-associated protein 1 isoform X1 [K03094]
136420165: F-box only protein 6-like [K10100]

This pathway is Protein processing in endoplasmic reticulum - Euwallacea similis.
KEGG pathway esim04141
Class: Genetic Information Processing > Folding, sorting and degradation
